A KEGG organism pathway
Organism: Drosophila miranda (Eukaryotes > Animals > Insects > Diptera)
Projected from a reference pathway through KEGG orthologs, so not all of it need apply to this organism.

Reaction sequence 1
(1) 3-Phospho-D-glycerate <=> 3-Phosphonooxypyruvate. 3-Phospho-D-glycerate + NAD+ <=> 3-Phosphonooxypyruvate + NADH + H+ (R01513, EC 1.1.1.95). Catalysed by D-3-phosphoglycerate dehydrogenase / 2-oxoglutarate reductase: 108163898, 117188733, 117188734.
(2) 3-Phosphonooxypyruvate <=> O-Phospho-L-serine. O-Phospho-L-serine + 2-Oxoglutarate <=> 3-Phosphonooxypyruvate + L-Glutamate (R04173, EC 2.6.1.52). Catalysed by phosphoserine aminotransferase: 108156781.
(3) O-Phospho-L-serine => L-Serine. O-Phospho-L-serine + H2O <=> L-Serine + Orthophosphate (R00582, EC 3.1.3.3). Catalysed by phosphoserine phosphatase: aay (108151970).

Reaction sequence 2
(1) Glycine + Lipoylprotein <=> [Protein]-S8-aminomethyldihydrolipoyllysine + CO2 (R03425, EC 1.4.4.2). Catalysed by glycine cleavage system P protein (glycine dehydrogenase): 108156566.
(2) [Protein]-S8-aminomethyldihydrolipoyllysine + Tetrahydrofolate <=> Dihydrolipoylprotein + 5,10-Methylenetetrahydrofolate + Ammonia (R04125, EC 2.1.2.10). Catalysed by glycine cleavage system T protein (aminomethyltransferase): 108163974.
(3) Dihydrolipoylprotein => Lipoylprotein. Dihydrolipoylprotein + NAD+ <=> Lipoylprotein + NADH + H+ (R03815, EC 1.8.1.4). Catalysed by dihydrolipoyl dehydrogenase: 108151259.
(4) From the substrate of step 2: Glycine + Tetrahydrofolate => Ammonia + 5,10-Methylenetetrahydrofolate. Glycine + Tetrahydrofolate + NAD+ <=> 5,10-Methylenetetrahydrofolate + Ammonia + CO2 + NADH + H+ (R01221, EC 1.4.1.27). Catalysed by glycine cleavage system P protein (glycine dehydrogenase): 108156566; dihydrolipoyl dehydrogenase: 108151259; glycine cleavage system T protein (aminomethyltransferase): 108163974; glycine cleavage system H protein: ppl (108151680).

Reaction sequence 3
(1) L-Serine + L-Homocysteine => L-Cystathionine. L-Serine + L-Homocysteine <=> L-Cystathionine + H2O (R01290, EC 4.2.1.22). Catalysed by cystathionine beta-synthase: 108164659.
(2) L-Cystathionine <=> L-Cysteine. L-Cystathionine + H2O <=> L-Cysteine + Ammonia + 2-Oxobutanoate (R01001, EC 4.4.1.1). Catalysed by cystathionine gamma-lyase: Cth (117188663).

Further reactions
- Glycine <=> L-Serine. 5,10-Methylenetetrahydrofolate + Glycine + H2O <=> Tetrahydrofolate + L-Serine (R00945, EC 2.1.2.1). Catalysed by glycine hydroxymethyltransferase: Shmt (108154325).
- L-Serine => Pyruvate. L-Serine <=> Pyruvate + Ammonia (R00220, EC 4.3.1.19). Catalysed by threonine dehydratase: 108155772.
- Sarcosine => Glycine. Sarcosine + Tetrahydrofolate + Electron-transferring flavoprotein <=> Glycine + 5,10-Methylenetetrahydrofolate + Reduced electron-transferring flavoprotein (R00611, EC 1.5.8.3). Catalysed by sarcosine dehydrogenase: Sardh (108159573), 117193886.
- Betaine aldehyde => Betaine. Betaine aldehyde + NAD+ + H2O <=> Betaine + NADH + 2 H+ (R02565, EC 1.2.1.8). Catalysed by aldehyde dehydrogenase family 7 member A1: Aldh7A1 (108151959).
- Betaine aldehyde => Betaine. Betaine aldehyde + NADP+ + H2O <=> Betaine + NADPH + 2 H+ (R02566, EC 1.2.1.8). Catalysed by aldehyde dehydrogenase family 7 member A1: Aldh7A1.
- L-Threonine <=> Glycine. L-Threonine <=> Glycine + Acetaldehyde (R00751, EC 4.1.2.48). Catalysed by threonine aldolase: 108157641.
- Glycine => Glyoxylate. Glycine + H2O + Oxygen <=> Glyoxylate + Ammonia + Hydrogen peroxide (R00366, EC 1.4.3.3). Catalysed by D-amino-acid oxidase: Daao2 (108164204).
- Glycine <=> Sarcosine. S-Adenosyl-L-methionine + Glycine <=> S-Adenosyl-L-homocysteine + Sarcosine (R00367, EC 2.1.1.20). Catalysed by glycine N-methyltransferase: 108156785.
- Glycine <=> L-2-Amino-3-oxobutanoic acid. Acetyl-CoA + Glycine <=> CoA + L-2-Amino-3-oxobutanoic acid (R00371, EC 2.3.1.29). Catalysed by glycine C-acetyltransferase: Gcat (108151403).
- Aminoacetone => Methylglyoxal. Aminoacetone + H2O + Oxygen <=> Methylglyoxal + Ammonia + Hydrogen peroxide (R02529, EC 1.4.3.4). Catalysed by monoamine oxidase: shps (108156723).
- Glycine <=> Glyoxylate. Glycine + 2-Oxoglutarate <=> Glyoxylate + L-Glutamate (R00372, EC 2.6.1.44). Catalysed by alanine-glyoxylate transaminase / (R)-3-amino-2-methylpropionate-pyruvate transaminase: 108152459; alanine-glyoxylate transaminase / serine-glyoxylate transaminase / serine-pyruvate transaminase: Agxt (108165472).
- Glycine => 5-Aminolevulinate. Succinyl-CoA + Glycine <=> 5-Aminolevulinate + CoA + CO2 (R00830, EC 2.3.1.37). Catalysed by 5-aminolevulinate synthase: Alas (108159117).
- Glycine <=> L-Allothreonine. L-Allothreonine <=> Glycine + Acetaldehyde (R06171, EC 4.1.2.48). Catalysed by threonine aldolase: 108157641.
- L-Threonine => 2-Oxobutanoate. L-Threonine <=> 2-Oxobutanoate + Ammonia (R00996, EC 4.3.1.19). Catalysed by threonine dehydratase: 108155772.
- L-Threonine => L-2-Amino-3-oxobutanoic acid. L-Threonine + NAD+ <=> L-2-Amino-3-oxobutanoic acid + NADH + H+ (R01465, EC 1.1.1.103). Catalysed by threonine 3-dehydrogenase: Tdh (108152049).
- L-Serine <=> Hydroxypyruvate. L-Serine + Pyruvate <=> Hydroxypyruvate + L-Alanine (R00585, EC 2.6.1.51). Catalysed by alanine-glyoxylate transaminase / serine-glyoxylate transaminase / serine-pyruvate transaminase: Agxt.
- L-Serine <=> Glycine. L-Serine + Glyoxylate <=> Hydroxypyruvate + Glycine (R00588, EC 2.6.1.45). Catalysed by alanine-glyoxylate transaminase / serine-glyoxylate transaminase / serine-pyruvate transaminase: Agxt.
- L-Serine => L-Cysteine. L-Serine + Hydrogen sulfide <=> L-Cysteine + H2O (R00891, EC 4.2.1.22). Catalysed by cystathionine beta-synthase: 108164659.
- D-Glycerate <=> Hydroxypyruvate. D-Glycerate + NAD+ <=> Hydroxypyruvate + NADH + H+ (R01388, EC 1.1.1.81). Catalysed by glyoxylate/hydroxypyruvate reductase: 108155872, 108163763, 108163764.
- D-Glycerate <=> Hydroxypyruvate. D-Glycerate + NADP+ <=> Hydroxypyruvate + NADPH + H+ (R01392, EC 1.1.1.79, 1.1.1.81). Catalysed by glyoxylate/hydroxypyruvate reductase: 108155872, 108163763, 108163764.
- D-Glycerate => 2-Phospho-D-glycerate. D-Glycerate + ATP <=> 2-Phospho-D-glycerate + ADP (R08572, EC 2.7.1.165). Catalysed by glycerate 2-kinase: 108163899.
- 2-Phospho-D-glycerate <=> 3-Phospho-D-glycerate (R01518, EC 5.4.2.11). Catalysed by 2,3-bisphosphoglycerate-dependent phosphoglycerate mutase: 108154736, 108155203, 108157725.

Name of this pathway: Glycine, serine and threonine metabolism - Drosophila miranda
KEGG pathway dmn00260
Class: Metabolism > Amino acid metabolism

Modules complete in this genome
- Serine biosynthesis, glycerate-3P => serine (M00020)
- Cysteine biosynthesis, homocysteine + serine => cysteine (M00338)
- Glycine cleavage system (M00621)
